A KEGG organism pathway
Organism: Sphingosinicella wutangchuni LY54 (Prokaryotes > Bacteria > Alphaproteobacteria > Sphingomonas)
Derived from the reference map by orthology, which does not show that the pathway is active here.
Only part of this genome's gene assignments is listed here.

[Reactions]
3-Phospho-D-glyceroyl phosphate => D-Glyceraldehyde 3-phosphate. D-Glyceraldehyde 3-phosphate + Orthophosphate + NAD+ <=> 3-Phospho-D-glyceroyl phosphate + NADH + H+ (R01061, EC 1.2.1.12). Catalysed by glyceraldehyde 3-phosphate dehydrogenase (phosphorylating): gap (SH591_00160).
Pyruvate => Phosphoenolpyruvate. ATP + Pyruvate + Orthophosphate <=> AMP + Phosphoenolpyruvate + Diphosphate (R00206, EC 2.7.9.1). Catalysed by pyruvate, orthophosphate dikinase: ppdK (SH591_02655).

This pathway is Carbon fixation in photosynthetic organisms - Sphingosinicella wutangchuni LY54.
KEGG pathway swu00710
Class: Metabolism > Energy metabolism
